Amino sugar and nucleotide sugar metabolism - Anseongella ginsenosidimutans
KEGG pathway agd00520
Organism: Anseongella ginsenosidimutans (Prokaryotes > Bacteria > Bacteroidota > Anseongella)
Genes are placed on KEGG's reference pathway by orthology. The organism may not use every step.
Class: Metabolism > Glycan biosynthesis and metabolism

[GDP-D-Rha4N biosynthesis, Fru-6P => GDP-D-Rha4N (module M01006, complete in this genome)]
1. D-Fructose 6-phosphate <=> D-Mannose 6-phosphate. D-Mannose 6-phosphate <=> D-Fructose 6-phosphate (R00772, EC 5.3.1.8). Catalysed by mannose-6-phosphate isomerase: FRZ59_11765; glucose/mannose-6-phosphate isomerase: FRZ59_07000.
2. D-Mannose 6-phosphate <=> D-Mannose 1-phosphate (R01818, EC 5.4.2.8). Catalysed by phosphomannomutase: glmM (FRZ59_13130).
3. D-Mannose 1-phosphate <=> GDP-mannose. GTP + D-Mannose 1-phosphate <=> Diphosphate + GDP-mannose (R00885, EC 2.7.7.13). Catalysed by mannose-1-phosphate guanylyltransferase: FRZ59_13575.
4. GDP-mannose => GDP-4-dehydro-6-deoxy-D-mannose. GDP-mannose <=> GDP-4-dehydro-6-deoxy-D-mannose + H2O (R00888, EC 4.2.1.47). Catalysed by GDPmannose 4,6-dehydratase: gmd (FRZ59_07005).
5. GDP-4-dehydro-6-deoxy-D-mannose => GDP-4-amino-4,6-dideoxy-alpha-D-mannose. GDP-4-amino-4,6-dideoxy-alpha-D-mannose + 2-Oxoglutarate <=> GDP-4-dehydro-6-deoxy-D-mannose + L-Glutamate (R10460, EC 2.6.1.102). Catalysed by perosamine synthetase: FRZ59_07145, FRZ59_07510.

[UDP-GlcA/GalA biosynthesis, UDP-Glc => UDP-GlcA => UDP-GalA (module M00999, complete in this genome)]
1. UDP-glucose => UDP-glucuronate. UDP-glucose + H2O + 2 NAD+ <=> UDP-glucuronate + 2 NADH + 2 H+ (R00286, EC 1.1.1.22). Catalysed by UDPglucose 6-dehydrogenase: FRZ59_14075, FRZ59_18210.
2. UDP-glucuronate <=> UDP-D-galacturonate (R01385, EC 5.1.3.6). Catalysed by UDP-glucuronate 4-epimerase: FRZ59_00845.

[UDP-MurNAc biosynthesis, Fru-6P => UDP-MurNAc (module M00995, partly present)]
1. D-Fructose 6-phosphate => D-Glucosamine 6-phosphate. L-Glutamine + D-Fructose 6-phosphate <=> L-Glutamate + D-Glucosamine 6-phosphate (R00768, EC 2.6.1.16). Catalysed by glutamine---fructose-6-phosphate transaminase (isomerizing): glmS (FRZ59_17975).
2. D-Glucosamine 6-phosphate <=> alpha-D-Glucosamine 1-phosphate. Reaction R02060. No gene is listed for this step.
3. alpha-D-Glucosamine 1-phosphate => N-Acetyl-alpha-D-glucosamine 1-phosphate. Reaction R05332. No gene is listed for this step.
4. N-Acetyl-alpha-D-glucosamine 1-phosphate => UDP-N-acetyl-alpha-D-glucosamine. Reaction R00416. No gene is listed for this step.
5. UDP-N-acetyl-alpha-D-glucosamine => UDP-N-acetyl-3-(1-carboxyvinyl)-D-glucosamine. Phosphoenolpyruvate + UDP-N-acetyl-alpha-D-glucosamine <=> UDP-N-acetyl-3-(1-carboxyvinyl)-D-glucosamine + Orthophosphate (R00660, EC 2.5.1.7). Catalysed by UDP-N-acetylglucosamine 1-carboxyvinyltransferase: murA (FRZ59_11420).
6. UDP-N-acetyl-3-(1-carboxyvinyl)-D-glucosamine => UDP-N-acetylmuramate. UDP-N-acetylmuramate + NAD+ <=> UDP-N-acetyl-3-(1-carboxyvinyl)-D-glucosamine + NADH + H+ (R03191, EC 1.3.1.98). Catalysed by UDP-N-acetylmuramate dehydrogenase: murB (FRZ59_08055). Alternatively: UDP-N-acetylmuramate + NADP+ <=> UDP-N-acetyl-3-(1-carboxyvinyl)-D-glucosamine + NADPH + H+ (R03192, EC 1.3.1.98). Catalysed by UDP-N-acetylmuramate dehydrogenase: murB.

[Further reactions]
1,6-Anhydro-N-acetyl-beta-muramate => N-Acetylmuramic acid 6-phosphate. ATP + 1,6-Anhydro-N-acetyl-beta-muramate + H2O <=> ADP + N-Acetylmuramic acid 6-phosphate (R12755, EC 2.7.1.170). Catalysed by anhydro-N-acetylmuramic acid kinase: FRZ59_03640.
alpha-D-Glucose => alpha-D-Glucose 6-phosphate. ATP + alpha-D-Glucose <=> ADP + alpha-D-Glucose 6-phosphate (R01786, EC 2.7.1.2). Catalysed by glucokinase: FRZ59_12785.
alpha-D-Galactose => alpha-D-Galactose 1-phosphate. ATP + alpha-D-Galactose <=> ADP + alpha-D-Galactose 1-phosphate (R01092, EC 2.7.1.6). Catalysed by galactokinase: FRZ59_05225.
UDP-glucose <=> UDP-alpha-D-galactose (R00291, EC 5.1.3.2). Catalysed by UDP-glucose 4-epimerase: galE (FRZ59_18200).
D-Glucosamine 6-phosphate => D-Fructose 6-phosphate. D-Glucosamine 6-phosphate + H2O <=> D-Fructose 6-phosphate + Ammonia (R00765, EC 3.5.99.6). Catalysed by glucosamine-6-phosphate deaminase: nagB (FRZ59_03635), FRZ59_07570.
UDP-N-acetyl-alpha-D-glucosamine <=> UDP-N-acetyl-D-mannosamine (R00420, EC 5.1.3.14). Catalysed by UDP-N-acetylglucosamine 2-epimerase (non-hydrolysing): FRZ59_07345.
Chitin => N-Acetyl-D-glucosamine. Chitin + H2O <=> N-Acetyl-D-glucosamine + Chitin (R01206, EC 3.2.1.14). Catalysed by chitinase: FRZ59_03525.
N-Acetyl-D-glucosamine 6-phosphate => D-Glucosamine 6-phosphate. N-Acetyl-D-glucosamine 6-phosphate + H2O <=> D-Glucosamine 6-phosphate + Acetate (R02059, EC 3.5.1.25). Catalysed by N-acetylglucosamine-6-phosphate deacetylase: nagA (FRZ59_16125).
Chitin => Chitobiose. Chitin + H2O <=> Chitobiose + Chitin (R02334, EC 3.2.1.14). Catalysed by chitinase: FRZ59_03525.
Chitobiose => N-Acetyl-D-glucosamine. Chitobiose + H2O <=> 2 N-Acetyl-D-glucosamine (R00022, EC 3.2.1.52). Catalysed by beta-N-acetylhexosaminidase: FRZ59_06570; hexosaminidase: FRZ59_04265, FRZ59_08140, FRZ59_12390.
N-Acetylmuramic acid 6-phosphate <=> N-Acetyl-D-glucosamine 6-phosphate. (R)-Lactate + N-Acetyl-D-glucosamine 6-phosphate <=> N-Acetylmuramic acid 6-phosphate + H2O (R08555, EC 4.2.1.126). Catalysed by N-acetylmuramic acid 6-phosphate etherase: FRZ59_02450, murQ (FRZ59_07700).
alpha-D-Glucose 6-phosphate <=> beta-D-Fructose 6-phosphate (R02740, EC 5.3.1.9). Catalysed by glucose/mannose-6-phosphate isomerase: FRZ59_07000.
alpha-D-Glucose 6-phosphate <=> D-Fructose 6-phosphate (R13199, EC 5.3.1.9). Catalysed by glucose/mannose-6-phosphate isomerase: FRZ59_07000.
1,4-beta-D-Xylan => D-Xylose. D-Xylose + 1,4-beta-D-Xylan <=> 1,4-beta-D-Xylan + H2O (R01433, EC 3.2.1.37). Catalysed by xylan 1,4-beta-xylosidase: FRZ59_01965, FRZ59_15425.
GDP-L-fucose <=> GDP-4-dehydro-6-deoxy-D-mannose. GDP-L-fucose + NADP+ <=> GDP-4-dehydro-6-deoxy-D-mannose + NADPH + H+ (R05692, EC 1.1.1.271). Catalysed by GDP-L-fucose synthase: FRZ59_05165.
D-Fructose => D-Fructose 6-phosphate. ATP + D-Fructose <=> ADP + D-Fructose 6-phosphate (R00760, EC 2.7.1.4). Catalysed by fructokinase: FRZ59_05590, FRZ59_03430.

[Other genes on the map]
FRZ59_08685: N-acetylneuraminate lyase [K01639; EC 4.1.3.3]
FRZ59_07135: nucleotide sugar dehydrogenase [K02474; EC 1.1.1.136, 1.1.1.-]
neuC (FRZ59_07160): UDP-N-acetylglucosamine 2-epimerase (hydrolyzing) [K18429; EC 3.2.1.184]
neuB (FRZ59_07155): N-acetylneuraminate synthase [K18430; EC 2.5.1.101]
FRZ59_07170: N-acetylneuraminate synthase [K18430; EC 2.5.1.101]

[Modules complete in this genome]
UDP-GlcA/GalA biosynthesis, UDP-Glc => UDP-GlcA => UDP-GalA (M00999)
GDP-D-Rha4N biosynthesis, Fru-6P => GDP-D-Rha4N (M01006)
GDP-Man biosynthesis, Fru-6P => GDP-Man (M01000)
